A KEGG organism pathway
Organism: Solobacterium moorei (Prokaryotes > Bacteria > other Bacillota > Solobacterium)
Projected from a reference pathway through KEGG orthologs, so not all of it need apply to this organism.

[Interactions and regulation (reference wiring, genes placed by orthology)]
- ptsP activates RGT18_21900 [ptsH] by phosphorylation.
- RGT18_21900 [ptsH] activates the complex of RGT18_12610 [crr]/RGT18_18330 [crr] + RGT18_00470 [ptsG]/RGT18_18310 [ptsG], the complex of RGT18_14270 [malX]/RGT18_25160 [malX] + RGT18_12610 [crr]/RGT18_18330 [crr], RGT18_02330 [scrA]/RGT18_12590 [scrA], RGT18_02630 [bglF], RGT18_12610 [crr]/RGT18_18330 [crr], the complex of celB/RGT18_22130 [celB] + RGT18_01940 [celA]/RGT18_22120 [celA] + RGT18_02030 [celC]/RGT18_22140 [celC], RGT18_03680 [manXa], the complex of agaV/RGT18_09540 [agaV] + RGT18_09560 [agaE]/RGT18_24550 [agaE] + agaW/RGT18_09550 [agaW] + RGT18_17140 [agaF]/RGT18_24600 [agaF], the complex of agaB + RGT18_17140 [agaF]/RGT18_24600 [agaF] + agaD + agaC, the complex of RGT18_09440 [ulaA] + RGT18_09430 [ulaC] + RGT18_09450 [ulaB], the complex of RGT18_03720 [gfrD] + RGT18_03710 [gfrC] + RGT18_03700 [gfrB] and RGT18_01300 [manP] by phosphorylation.
- The complex of RGT18_12610 [crr]/RGT18_18330 [crr] + RGT18_00470 [ptsG]/RGT18_18310 [ptsG] is linked to D-Glucose 6-phosphate (relation type not given).
- RGT18_03680 [manXa] is linked to D-Mannose 6-phosphate (relation type not given).
- The complex of RGT18_14270 [malX]/RGT18_25160 [malX] + RGT18_12610 [crr]/RGT18_18330 [crr] is linked to Maltose 6'-phosphate/D-Glucose 6-phosphate (relation type not given).
- The complex of RGT18_03720 [gfrD] + RGT18_03710 [gfrC] + RGT18_03700 [gfrB] is linked to Fructoselysine 6-phosphate/Glucoselysine-6-phosphate (relation type not given).
- RGT18_02630 [bglF] is linked to Arbutin 6-phosphate/Salicin 6-phosphate (relation type not given).
- RGT18_02330 [scrA]/RGT18_12590 [scrA] is linked to Sucrose 6-phosphate (relation type not given).
- RGT18_12610 [crr]/RGT18_18330 [crr] is linked to Arbutin 6-phosphate/Salicin 6-phosphate/6-Phospho-beta-D-glucosyl-(1,4)-D-glucose (relation type not given).
- The complex of agaB + RGT18_17140 [agaF]/RGT18_24600 [agaF] + agaD + agaC is linked to D-Galactosamine 6-phosphate (relation type not given).
- The complex of agaV/RGT18_09540 [agaV] + RGT18_09560 [agaE]/RGT18_24550 [agaE] + agaW/RGT18_09550 [agaW] + RGT18_17140 [agaF]/RGT18_24600 [agaF] is linked to N-Acetyl-D-galactosamine 6-phosphate (relation type not given).
- RGT18_12610 [crr]/RGT18_18330 [crr] is linked to N-Acetylmuramic acid 6-phosphate (relation type not given).
- RGT18_12610 [crr]/RGT18_18330 [crr] is linked to alpha,alpha'-Trehalose 6-phosphate (relation type not given).
- RGT18_01300 [manP] activates D-Mannose 6-phosphate by phosphorylation.
- The complex of RGT18_09440 [ulaA] + RGT18_09430 [ulaC] + RGT18_09450 [ulaB] is linked to L-Ascorbate 6-phosphate (relation type not given).
- The complex of celB/RGT18_22130 [celB] + RGT18_01940 [celA]/RGT18_22120 [celA] + RGT18_02030 [celC]/RGT18_22140 [celC] is linked to N,N'-Diacetylchitobiose 6'-phosphate/6-Phospho-beta-D-glucosyl-(1,4)-D-glucose (relation type not given).
- RGT18_21900 [ptsH] activates RGT18_10070 [fruA] group (RGT18_10070 [fruA], RGT18_01290 [fruAb], RGT18_10060 [fruAb], RGT18_01280 [fruB], RGT18_02570 [fruB], RGT18_10050 [fruB]) by phosphorylation.
- D-Glucose is linked to the complex of RGT18_12610 [crr]/RGT18_18330 [crr] + RGT18_00470 [ptsG]/RGT18_18310 [ptsG] (relation type not given).
- D-Mannose is linked to RGT18_03680 [manXa] (relation type not given).
- pfkB_1/pfkB_2 is linked to beta-D-Fructose 1,6-bisphosphate (relation type not given).
- Maltose/D-Glucose is linked to the complex of RGT18_14270 [malX]/RGT18_25160 [malX] + RGT18_12610 [crr]/RGT18_18330 [crr] (relation type not given).
- Fructoselysine/Glucoselysine is linked to the complex of RGT18_03720 [gfrD] + RGT18_03710 [gfrC] + RGT18_03700 [gfrB] (relation type not given).
- Sucrose is linked to RGT18_02330 [scrA]/RGT18_12590 [scrA] (relation type not given).
- Arbutin/Salicin is linked to RGT18_02630 [bglF] (relation type not given).
- Arbutin/Salicin/Cellobiose is linked to RGT18_12610 [crr]/RGT18_18330 [crr] (relation type not given).
- N-Acetyl-D-galactosamine is linked to the complex of agaV/RGT18_09540 [agaV] + RGT18_09560 [agaE]/RGT18_24550 [agaE] + agaW/RGT18_09550 [agaW] + RGT18_17140 [agaF]/RGT18_24600 [agaF] (relation type not given).
- D-Galactosamine is linked to the complex of agaB + RGT18_17140 [agaF]/RGT18_24600 [agaF] + agaD + agaC (relation type not given).
- alpha,alpha-Trehalose is linked to RGT18_12610 [crr]/RGT18_18330 [crr] (relation type not given).
- N-Acetylmuramate is linked to RGT18_12610 [crr]/RGT18_18330 [crr] (relation type not given).
- D-Mannose activates RGT18_01300 [manP] by phosphorylation.
- Ascorbate is linked to the complex of RGT18_09440 [ulaA] + RGT18_09430 [ulaC] + RGT18_09450 [ulaB] (relation type not given).
- Cellobiose/Chitobiose is linked to the complex of celB/RGT18_22130 [celB] + RGT18_01940 [celA]/RGT18_22120 [celA] + RGT18_02030 [celC]/RGT18_22140 [celC] (relation type not given).

[Genes]
- ptsP (RGT18_10960): phosphoenolpyruvate--protein phosphotransferase [K08483; EC 2.7.3.9]
- RGT18_21900: phosphocarrier protein HPr [K02784]
- RGT18_12610: hypothetical protein [K02777; EC 2.7.1.-]
- RGT18_18330: hypothetical protein [K02777; EC 2.7.1.-]
- RGT18_00470: hypothetical protein [K02779; EC 2.7.1.199]
- RGT18_18310: PTS transporter subunit EIIC [K02779; EC 2.7.1.199]
- RGT18_14270: PTS transporter subunit EIIC [K02791; EC 2.7.1.199, 2.7.1.208]
- RGT18_25160: PTS transporter subunit EIIC [K02791; EC 2.7.1.199, 2.7.1.208]
- RGT18_02330: hypothetical protein [K02810; EC 2.7.1.211]
- RGT18_12590: hypothetical protein [K02810; EC 2.7.1.211]
- RGT18_02630: hypothetical protein [K02757; EC 2.7.1.-]
- RGT18_01300: hypothetical protein [K25814; EC 2.7.1.191]
- RGT18_02030: PTS lactose/cellobiose transporter subunit IIA [K02759; EC 2.7.1.196, 2.7.1.205]
- RGT18_22140: PTS lactose/cellobiose transporter subunit IIA [K02759; EC 2.7.1.196, 2.7.1.205]
- RGT18_01940: PTS sugar transporter subunit IIB [K02760; EC 2.7.1.196, 2.7.1.205]
- RGT18_22120: PTS sugar transporter subunit IIB [K02760; EC 2.7.1.196, 2.7.1.205]
- celB (RGT18_01950): PTS cellobiose transporter subunit IIC [K02761]
- RGT18_22130: PTS cellobiose transporter subunit IIC [K02761]
- RGT18_03680: PTS sugar transporter subunit IIA [K02793; EC 2.7.1.191]
- RGT18_03700: PTS sugar transporter subunit IIB [K19507; EC 2.7.1.-]
- RGT18_03710: PTS sugar transporter subunit IIC [K19508]
- RGT18_03720: PTS system mannose/fructose/sorbose family transporter subunit IID [K19509]
- RGT18_17140: PTS sugar transporter subunit IIA [K02744; EC 2.7.1.-]
- RGT18_24600: PTS sugar transporter subunit IIA [K02744; EC 2.7.1.-]
- RGT18_09540: PTS system mannose/fructose/N-acetylgalactosamine-transporter subunit IIB [K02745; EC 2.7.1.-]
- agaV (RGT18_24570): PTS N-acetylgalactosamine transporter subunit IIB [K02745; EC 2.7.1.-]
- RGT18_09550: PTS mannose/fructose/sorbose/N-acetylgalactosamine transporter subunit IIC [K02746]
- agaW (RGT18_24560): PTS N-acetylgalactosamine transporter subunit IIC [K02746]
- RGT18_09560: PTS system mannose/fructose/sorbose family transporter subunit IID [K02747]
- RGT18_24550: PTS system mannose/fructose/sorbose family transporter subunit IID [K02747]
- agaB (RGT18_09600): PTS galactosamine transporter subunit IIB [K10984; EC 2.7.1.-]
- agaC (RGT18_09610): PTS galactosamine transporter subunit IIC [K10985]
- agaD (RGT18_09620): PTS galactosamine transporter subunit IID [K10986]
- RGT18_09430: PTS sugar transporter subunit IIA [K02821; EC 2.7.1.194]
- RGT18_09450: PTS sugar transporter subunit IIB [K02822; EC 2.7.1.194]
- RGT18_09440: PTS ascorbate transporter subunit IIC [K03475]
- RGT18_10070: hypothetical protein [K02770; EC 2.7.1.202]
- RGT18_01290: PTS fructose transporter subunit IIB [K02769; EC 2.7.1.202]
- RGT18_10060: PTS fructose transporter subunit IIB [K02769; EC 2.7.1.202]
- RGT18_01280: fructose PTS transporter subunit IIA [K02768; EC 2.7.1.202]
- RGT18_02570: hypothetical protein [K02768; EC 2.7.1.202]
- RGT18_10050: PTS sugar transporter subunit IIA [K02768; EC 2.7.1.202]
- pfkB_1 (RGT18_02880): 1-phosphofructokinase [K00882; EC 2.7.1.56]
- pfkB_2 (RGT18_05940): 1-phosphofructokinase [K00882; EC 2.7.1.56]

This pathway is Phosphotransferase system (PTS) - Solobacterium moorei.
KEGG pathway smoe02060
Class: Environmental Information Processing > Membrane transport
